Organism: Pedobacter changchengzhani. Proteins placed by automatic annotation (unreviewed entries).

Member: lipid IVA 3-deoxy-D-manno-octulosonic acid transferase (EC 2.4.99.12). Genes: EZJ43_02250 (A0A4R5MQP6)
  lipid IVA (E. coli) + CMP-3-deoxy-beta-D-manno-octulosonate = alpha-Kdo-(2->6)-lipid IVA (E. coli) + CMP + H(+) [RHEA:28066]

Pathway: LPS core biosynthesis (bacterial outer membrane biogenesis) in Pedobacter changchengzhani.
